Heme O biosynthesis in Kosakonia quasisacchari

Class: Porphyrin-containing compound metabolism. Proteins placed by automatic annotation (unreviewed entries).

Sub-pathway: heme O from protoheme
Step 1 of 1: heme o synthase (EC 2.5.1.141). Genes: cyoE (E0L21_12995, A0A4R0HCH3)
  heme b + (2E,6E)-farnesyl diphosphate + H2O = Fe(II)-heme o + diphosphate [RHEA:28070]
